Pathway: Glycerophospholipid metabolism - Rhizoctonia solani
KEGG pathway rsx00564
Organism: Rhizoctonia solani (Eukaryotes > Fungi > Basidiomycetes > Agaricomycetes)
Genes are placed on KEGG's reference pathway by orthology. The organism may not use every step.
Only part of this genome's gene assignments is listed here.
Class: Metabolism > Lipid metabolism

Phosphatidylcholine (PC) biosynthesis, PE => PC (module M00091, complete in this genome)
1. Phosphatidylethanolamine => Phosphatidyl-N-methylethanolamine. S-Adenosyl-L-methionine + Phosphatidylethanolamine <=> S-Adenosyl-L-homocysteine + Phosphatidyl-N-methylethanolamine (R02056, EC 2.1.1.17). Catalysed by phosphatidylethanolamine/phosphatidyl-N-methylethanolamine N-methyltransferase: RhiXN_12137; phosphatidylethanolamine N-methyltransferase: RhiXN_02429, RhiXN_08200.
2. Phosphatidyl-N-methylethanolamine => Phosphatidyl-N-dimethylethanolamine. S-Adenosyl-L-methionine + Phosphatidyl-N-methylethanolamine <=> S-Adenosyl-L-homocysteine + Phosphatidyl-N-dimethylethanolamine (R03424, EC 2.1.1.71). Catalysed by phosphatidylethanolamine/phosphatidyl-N-methylethanolamine N-methyltransferase: RhiXN_12137.
3. Phosphatidyl-N-dimethylethanolamine => Phosphatidylcholine. S-Adenosyl-L-methionine + Phosphatidyl-N-dimethylethanolamine <=> S-Adenosyl-L-homocysteine + Phosphatidylcholine (R01320, EC 2.1.1.71). Catalysed by phosphatidylethanolamine/phosphatidyl-N-methylethanolamine N-methyltransferase: RhiXN_12137.

Phosphatidylcholine (PC) biosynthesis, choline => PC (module M00090, partly present)
1. Choline => Choline phosphate. ATP + Choline <=> ADP + Choline phosphate (R01021, EC 2.7.1.32). Catalysed by choline kinase: RhiXN_01775.
2. Choline phosphate => CDP-choline. CTP + Choline phosphate <=> Diphosphate + CDP-choline (R01890, EC 2.7.7.15). Catalysed by choline-phosphate cytidylyltransferase: RhiXN_11616.
3. CDP-choline => Phosphatidylcholine. Reaction R01321.

Phosphatidylethanolamine (PE) biosynthesis, ethanolamine => PE (module M00092, partly present)
1. Ethanolamine => Ethanolamine phosphate. Reaction R01468.
2. Ethanolamine phosphate => CDP-ethanolamine. CTP + Ethanolamine phosphate <=> Diphosphate + CDP-ethanolamine (R02038, EC 2.7.7.14). Catalysed by ethanolamine-phosphate cytidylyltransferase: RhiXN_02112.
3. CDP-ethanolamine => Phosphatidylethanolamine. CDP-ethanolamine + 1,2-Diacyl-sn-glycerol <=> CMP + Phosphatidylethanolamine (R02057, EC 2.7.8.1). Catalysed by ethanolaminephosphotransferase: RhiXN_09968.

Phosphatidylethanolamine (PE) biosynthesis, PA => PS => PE (module M00093, partly present)
1. Phosphatidate => CDP-diacylglycerol. CTP + Phosphatidate <=> Diphosphate + CDP-diacylglycerol (R01799, EC 2.7.7.41). Catalysed by phosphatidate cytidylyltransferase: RhiXN_06540.
2. CDP-diacylglycerol => Phosphatidylserine. Reaction R01800.
3. Phosphatidylserine => Phosphatidylethanolamine. Phosphatidylserine <=> Phosphatidylethanolamine + CO2 (R02055, EC 4.1.1.65). Catalysed by phosphatidylserine decarboxylase: RhiXN_01067, RhiXN_01303, RhiXN_03131, RhiXN_05072, RhiXN_08688, RhiXN_08820, RhiXN_08831, RhiXN_08841.

Further reactions
- Phosphatidylcholine => Phosphatidate. Phosphatidylcholine + H2O <=> Phosphatidate + Choline (R01310, EC 3.1.4.4). Catalysed by phospholipase D1/2: RhiXN_01955, RhiXN_03557, RhiXN_07849.
- Phosphatidate => 1,2-Diacyl-sn-glycerol. Phosphatidate + H2O <=> 1,2-Diacyl-sn-glycerol + Orthophosphate (R02239, EC 3.1.3.4). Catalysed by phosphatidate phosphatase LPIN: RhiXN_04245; diacylglycerol diphosphate phosphatase / phosphatidate phosphatase: RhiXN_01864, RhiXN_07137, RhiXN_10580.
- 1,2-Diacyl-sn-glycerol => Phosphatidate. CTP + 1,2-Diacyl-sn-glycerol <=> CDP + Phosphatidate (R09944, EC 2.7.1.174). Catalysed by diacylglycerol kinase (CTP): RhiXN_10847.
- 1-Acyl-sn-glycero-3-phosphocholine => Phosphatidylcholine. Acyl-CoA + 1-Acyl-sn-glycero-3-phosphocholine <=> CoA + Phosphatidylcholine (R01318, EC 2.3.1.23). Catalysed by lysophospholipid acyltransferase: RhiXN_03881.
- 1-Acyl-sn-glycero-3-phosphocholine => sn-Glycero-3-phosphocholine. 1-Acyl-sn-glycero-3-phosphocholine + H2O <=> sn-Glycero-3-phosphocholine + Fatty acid (R02746, EC 3.1.1.5). Catalysed by lysophospholipid hydrolase: RhiXN_11501.
- sn-Glycero-3-phosphocholine => sn-Glycerol 3-phosphate + Choline. sn-Glycero-3-phosphocholine + H2O <=> Choline + sn-Glycerol 3-phosphate (R01030, EC 3.1.4.46). Catalysed by glycerophosphoryl diester phosphodiesterase: RhiXN_03780.
- sn-Glycerol 3-phosphate <=> Glycerone phosphate. sn-Glycerol 3-phosphate + NAD+ <=> Glycerone phosphate + NADH + H+ (R00842, EC 1.1.1.8). Catalysed by glycerol-3-phosphate dehydrogenase (NAD+): RhiXN_00919, RhiXN_00920.
- 1-Acyl-sn-glycerol 3-phosphate => Phosphatidate. Phosphatidate + CoA <=> 1-Acyl-sn-glycerol 3-phosphate + Acyl-CoA (R02241, EC 2.3.1.51). Catalysed by lysophosphatidate acyltransferase: RhiXN_03779; lysophospholipid acyltransferase: RhiXN_03881.
- sn-Glycerol 3-phosphate <=> Glycerone phosphate. sn-Glycerol 3-phosphate + FAD <=> Glycerone phosphate + FADH2 (R00848, EC 1.1.5.3). Catalysed by glycerol-3-phosphate dehydrogenase: RhiXN_09235.
- sn-Glycerol 3-phosphate => 1-Acyl-sn-glycerol 3-phosphate. sn-Glycerol 3-phosphate + Acyl-CoA <=> 1-Acyl-sn-glycerol 3-phosphate + CoA (R00851, EC 2.3.1.15). Catalysed by glycerol-3-phosphate O-acyltransferase / dihydroxyacetone phosphate acyltransferase: RhiXN_04297, RhiXN_06610.
- 2-Acyl-sn-glycero-3-phosphocholine => sn-Glycero-3-phosphocholine. 2-Acyl-sn-glycero-3-phosphocholine + H2O <=> sn-Glycero-3-phosphocholine + Fatty acid (R02747, EC 3.1.1.5). Catalysed by lysophospholipase II: RhiXN_03968; lysophospholipid hydrolase: RhiXN_11501.
- Phosphatidylethanolamine => Phosphatidate. Phosphatidylethanolamine + H2O <=> Ethanolamine + Phosphatidate (R02051, EC 3.1.4.4). Catalysed by phospholipase D1/2: RhiXN_01955, RhiXN_03557, RhiXN_07849.
- 1-Acyl-sn-glycero-3-phosphoethanolamine => sn-Glycero-3-phosphoethanolamine. 1-Acyl-sn-glycero-3-phosphoethanolamine + H2O <=> Fatty acid + sn-Glycero-3-phosphoethanolamine (R03416, EC 3.1.1.5). Catalysed by lysophospholipid hydrolase: RhiXN_11501.
- sn-Glycero-3-phosphoethanolamine => Ethanolamine + sn-Glycerol 3-phosphate. sn-Glycero-3-phosphoethanolamine + H2O <=> Ethanolamine + sn-Glycerol 3-phosphate (R01470, EC 3.1.4.46). Catalysed by glycerophosphoryl diester phosphodiesterase: RhiXN_03780.
- 1-Acyl-sn-glycero-3-phosphoethanolamine => Phosphatidylethanolamine. Phosphatidylethanolamine + CoA <=> 1-Acyl-sn-glycero-3-phosphoethanolamine + Acyl-CoA (R04480, EC 2.3.1.23). Catalysed by lysophospholipid acyltransferase: RhiXN_03881.
- 2-Acyl-sn-glycero-3-phosphoethanolamine => sn-Glycero-3-phosphoethanolamine. 2-Acyl-sn-glycero-3-phosphoethanolamine + H2O <=> Fatty acid + sn-Glycero-3-phosphoethanolamine (R03417, EC 3.1.1.5). Catalysed by lysophospholipase II: RhiXN_03968; lysophospholipid hydrolase: RhiXN_11501.
- Phosphatidylethanolamine => Phosphatidylserine. Phosphatidylethanolamine + L-Serine <=> Phosphatidylserine + Ethanolamine (R07376, EC 2.7.8.29). Catalysed by phosphatidylserine synthase 2: RhiXN_09176.
- Cardiolipin => Monolysocardiolipin. Cardiolipin + H2O <=> Monolysocardiolipin + Fatty acid (R09038, EC 3.1.1.-). Catalysed by cardiolipin-specific phospholipase: RhiXN_04001.
- CDP-diacylglycerol => 1-Phosphatidyl-D-myo-inositol. CDP-diacylglycerol + myo-Inositol <=> CMP + 1-Phosphatidyl-D-myo-inositol (R01802, EC 2.7.8.11). Catalysed by CDP-diacylglycerol--inositol 3-phosphatidyltransferase: RhiXN_02060.
- 1-Acylglycerophosphoinositol => 1-Phosphatidyl-D-myo-inositol. Acyl-CoA + 1-Acylglycerophosphoinositol <=> CoA + 1-Phosphatidyl-D-myo-inositol (R09034, EC 2.3.1.-). Catalysed by lysophospholipid acyltransferase: RhiXN_03881.
- 1-Acyl-sn-glycero-3-phosphoserine => Phosphatidylserine. Acyl-CoA + 1-Acyl-sn-glycero-3-phosphoserine <=> CoA + Phosphatidylserine (R09035, EC 2.3.1.-). Catalysed by lysophospholipid acyltransferase: RhiXN_03881.
- 1-Acyl-sn-glycero-3-phosphoglycerol => Phosphatidylglycerol. Acyl-CoA + 1-Acyl-sn-glycero-3-phosphoglycerol <=> CoA + Phosphatidylglycerol (R09036, EC 2.3.1.-). Catalysed by lysophospholipid acyltransferase: RhiXN_03881.

Modules complete in this genome
- Phosphatidylcholine (PC) biosynthesis, PE => PC (M00091)
